Organism: Candidatus Nitrosocosmicus arcticus. Proteins placed by automatic annotation (unreviewed entries).

Sub-pathway: D-glyceraldehyde 3-phosphate and beta-D-fructose 6-phosphate from D-ribose 5-phosphate and D-xylulose 5-phosphate (non-oxidative stage)
Step 2 of 3: transaldolase (EC 2.2.1.2). Genes: tal (NARC_90162, A0A557SUH3)
  D-sedoheptulose 7-phosphate + D-glyceraldehyde 3-phosphate = D-erythrose 4-phosphate + beta-D-fructose 6-phosphate [RHEA:17053]

Pathway: pentose phosphate pathway (carbohydrate degradation) in Candidatus Nitrosocosmicus arcticus.
